Organism: Paenibacillus curdlanolyticus YK9. Proteins placed by automatic annotation (unreviewed entries).

Sub-pathway: L-valine from pyruvate
Step 1 of 4: acetolactate synthase (EC 2.2.1.6). Genes: PaecuDRAFT_1279 (E0I6K7), PaecuDRAFT_1280 (E0I6K8), PaecuDRAFT_4609 (E0IG18), PaecuDRAFT_4610 (E0IG19)
  2 pyruvate + H(+) = (2S)-2-acetolactate + CO2 [RHEA:25249]
Step 2 of 4: ketol-acid reductoisomerase (NADP(+)) (EC 1.1.1.86); ketol-acid reductoisomerase [NAD(P)(+)] (EC 1.1.1.383). Genes: ilvC (PaecuDRAFT_1278, E0I6K6)
  (2R)-2,3-dihydroxy-3-methylbutanoate + NADP(+) = (2S)-2-acetolactate + NADPH + H(+) [RHEA:22068]
  (2R,3R)-2,3-dihydroxy-3-methylpentanoate + NADP(+) = (S)-2-ethyl-2-hydroxy-3-oxobutanoate + NADPH + H(+) [RHEA:13493]
Step 3 of 4: dihydroxy-acid dehydratase (EC 4.2.1.9). Genes: ilvD (PaecuDRAFT_3907, E0IE16)
  (2R)-2,3-dihydroxy-3-methylbutanoate = 3-methyl-2-oxobutanoate + H2O [RHEA:24809]
  (2R,3R)-2,3-dihydroxy-3-methylpentanoate = (S)-3-methyl-2-oxopentanoate + H2O [RHEA:27694]
Step 4 of 4: branched-chain-amino-acid transaminase (EC 2.6.1.42). Genes: PaecuDRAFT_3654 (E0IDF0)
  L-isoleucine + 2-oxoglutarate = (S)-3-methyl-2-oxopentanoate + L-glutamate [RHEA:24801]
  L-leucine + 2-oxoglutarate = 4-methyl-2-oxopentanoate + L-glutamate [RHEA:18321]
  L-valine + 2-oxoglutarate = 3-methyl-2-oxobutanoate + L-glutamate [RHEA:24813]

Pathway: L-valine biosynthesis (amino-acid biosynthesis) in Paenibacillus curdlanolyticus YK9.
